Terpenoid backbone biosynthesis - Spirosoma linguale
KEGG pathway sli00900
Organism: Spirosoma linguale (Prokaryotes > Bacteria > Bacteroidota > Spirosoma)
Genes are placed on KEGG's reference pathway by orthology. The organism may not use every step.
Class: Metabolism > Metabolism of terpenoids and polyketides

Terpenoids, also known as isoprenoids, are a large class of natural products consisting of isoprene (C5) units. There are two biosynthetic pathways, the mevalonate pathway and the non-mevalonate pathway or the MEP/DOXP pathway, for the terpenoid building blocks: isopentenyl diphosphate (IPP) and dimethylallyl diphosphate (DMAPP). The action of prenyltransferases then generates higher-order building blocks: geranyl diphosphate (GPP), farsenyl diphosphate (FPP), and geranylgeranyl diphosphate (GGPP), which are the precursors of monoterpenoids (C10), sesquiterpenoids (C15), and diterpenoids (C20), respectively. Condensation of these building blocks gives rise to the precursors of sterols (C30) and carotenoids (C40). The MEP/DOXP pathway is absent in higher animals and fungi, but in green plants the MEP/DOXP and mevalonate pathways co-exist in separate cellular compartments. The MEP/DOXP pathway, operating in the plastids, is responsible for the formation of essential oil monoterpenes and linalyl acetate, some sesquiterpenes, diterpenes, and carotenoids and phytol. The mevalonate pathway, operating in the cytosol, gives rise to triterpenes, sterols, and most sesquiterpenes.

[C5 isoprenoid biosynthesis, non-mevalonate pathway (module M00096, partly present)]
1. D-Glyceraldehyde 3-phosphate + Pyruvate <=> 1-Deoxy-D-xylulose 5-phosphate. Pyruvate + D-Glyceraldehyde 3-phosphate <=> 1-Deoxy-D-xylulose 5-phosphate + CO2 (R05636, EC 2.2.1.7). Catalysed by 1-deoxy-D-xylulose-5-phosphate synthase: Slin_5566.
2. 1-Deoxy-D-xylulose 5-phosphate => 2-C-Methyl-D-erythritol 4-phosphate. 2-C-Methyl-D-erythritol 4-phosphate + NADP+ <=> 1-Deoxy-D-xylulose 5-phosphate + NADPH + H+ (R05688, EC 1.1.1.267). Catalysed by 1-deoxy-D-xylulose-5-phosphate reductoisomerase: Slin_5921.
3. 2-C-Methyl-D-erythritol 4-phosphate => 4-(Cytidine 5'-diphospho)-2-C-methyl-D-erythritol. 2-C-Methyl-D-erythritol 4-phosphate + CTP <=> 4-(Cytidine 5'-diphospho)-2-C-methyl-D-erythritol + Diphosphate (R05633, EC 2.7.7.60). Catalysed by 2-C-methyl-D-erythritol 4-phosphate cytidylyltransferase: Slin_1174.
4. 4-(Cytidine 5'-diphospho)-2-C-methyl-D-erythritol => 2-Phospho-4-(cytidine 5'-diphospho)-2-C-methyl-D-erythritol. 4-(Cytidine 5'-diphospho)-2-C-methyl-D-erythritol + ATP <=> 2-Phospho-4-(cytidine 5'-diphospho)-2-C-methyl-D-erythritol + ADP (R05634, EC 2.7.1.148). Catalysed by 4-diphosphocytidyl-2-C-methyl-D-erythritol kinase: Slin_4944.
5. 2-Phospho-4-(cytidine 5'-diphospho)-2-C-methyl-D-erythritol => 2-C-Methyl-D-erythritol 2,4-cyclodiphosphate. 2-Phospho-4-(cytidine 5'-diphospho)-2-C-methyl-D-erythritol <=> 2-C-Methyl-D-erythritol 2,4-cyclodiphosphate + CMP (R05637, EC 4.6.1.12). Catalysed by 2-C-methyl-D-erythritol 2,4-cyclodiphosphate synthase: Slin_0015.
6. 2-C-Methyl-D-erythritol 2,4-cyclodiphosphate => 1-Hydroxy-2-methyl-2-butenyl 4-diphosphate. 2-C-Methyl-D-erythritol 2,4-cyclodiphosphate + 2 Reduced ferredoxin <=> 1-Hydroxy-2-methyl-2-butenyl 4-diphosphate + H2O + 2 Oxidized ferredoxin (R08689, EC 1.17.7.1). Catalysed by (E)-4-hydroxy-3-methylbut-2-enyl-diphosphate synthase: Slin_1366. Alternatively: 1-Hydroxy-2-methyl-2-butenyl 4-diphosphate + H2O + Oxidized flavodoxin <=> 2-C-Methyl-D-erythritol 2,4-cyclodiphosphate + Reduced flavodoxin (R10859, EC 1.17.7.3). Catalysed by (E)-4-hydroxy-3-methylbut-2-enyl-diphosphate synthase: Slin_1366.
7. 1-Hydroxy-2-methyl-2-butenyl 4-diphosphate => Isopentenyl diphosphate. 1-Hydroxy-2-methyl-2-butenyl 4-diphosphate + 2 Reduced ferredoxin + 2 H+ <=> Isopentenyl diphosphate + 2 Oxidized ferredoxin + H2O (R05884, EC 1.17.7.4). Catalysed by 4-hydroxy-3-methylbut-2-en-1-yl diphosphate reductase: Slin_5344.
8. Isopentenyl diphosphate <=> Dimethylallyl diphosphate. Reaction R01123. No gene is listed for this step.

[C10-C20 isoprenoid biosynthesis, bacteria (module M00364, partly present)]
1. Dimethylallyl diphosphate + Isopentenyl diphosphate => Geranyl diphosphate. Dimethylallyl diphosphate + Isopentenyl diphosphate <=> Diphosphate + Geranyl diphosphate (R01658, EC 2.5.1.1). Catalysed by geranylgeranyl diphosphate synthase, type II: Slin_5744.
2. Geranyl diphosphate + Isopentenyl diphosphate => trans,trans-Farnesyl diphosphate. Geranyl diphosphate + Isopentenyl diphosphate <=> Diphosphate + trans,trans-Farnesyl diphosphate (R02003, EC 2.5.1.10). Catalysed by geranylgeranyl diphosphate synthase, type II: Slin_5744.
3. trans,trans-Farnesyl diphosphate + Isopentenyl diphosphate => Geranylgeranyl diphosphate. trans,trans-Farnesyl diphosphate + Isopentenyl diphosphate <=> Diphosphate + Geranylgeranyl diphosphate (R02061, EC 2.5.1.29). Catalysed by geranylgeranyl diphosphate synthase, type II: Slin_5744.

[Further reactions]
  Acetyl-CoA <=> Acetoacetyl-CoA. 2 Acetyl-CoA <=> CoA + Acetoacetyl-CoA (R00238, EC 2.3.1.9). Catalysed by acetyl-CoA C-acetyltransferase: Slin_2669, Slin_6110.
  1-Hydroxy-2-methyl-2-butenyl 4-diphosphate => Dimethylallyl diphosphate. Dimethylallyl diphosphate + 2 Oxidized ferredoxin + H2O <=> 1-Hydroxy-2-methyl-2-butenyl 4-diphosphate + 2 Reduced ferredoxin + 2 H+ (R08210, EC 1.17.7.4). Catalysed by 4-hydroxy-3-methylbut-2-en-1-yl diphosphate reductase: Slin_5344.
  trans,trans-Farnesyl diphosphate => di-trans,poly-cis-Undecaprenyl diphosphate. trans,trans-Farnesyl diphosphate + 8 Isopentenyl diphosphate <=> di-trans,poly-cis-Undecaprenyl diphosphate + 8 Diphosphate (R06447, EC 2.5.1.31). Catalysed by undecaprenyl diphosphate synthase: Slin_4433.
  trans,trans-Farnesyl diphosphate => all-trans-Octaprenyl diphosphate. trans,trans-Farnesyl diphosphate + 5 Isopentenyl diphosphate <=> all-trans-Octaprenyl diphosphate + 5 Diphosphate (R09248, EC 2.5.1.90). Catalysed by octaprenyl-diphosphate synthase: Slin_3006.

[Compounds on the reference map, across all species]
Pyruvate; Acetyl-CoA; D-Glyceraldehyde 3-phosphate; Isopentenyl diphosphate; Dimethylallyl diphosphate; Acetoacetyl-CoA; Geranyl diphosphate; Geranylgeranyl diphosphate; (S)-3-Hydroxy-3-methylglutaryl-CoA; (R)-Mevalonate; trans,trans-Farnesyl diphosphate; (R)-5-Phosphomevalonate; (2E,6E)-Farnesol; (R)-5-Diphosphomevalonate; all-trans-Hexaprenyl diphosphate; cis-1,4-Polyisoprene; 2-trans,6-trans-Farnesal; all-trans-Nonaprenyl diphosphate; all-trans-Octaprenyl diphosphate; all-trans-Heptaprenyl diphosphate; Protein C-terminal S-farnesyl-L-cysteine; di-trans,poly-cis-Undecaprenyl diphosphate; Protein C-terminal S-farnesyl-L-cysteine methyl ester; Phytyl diphosphate; ditrans,polycis-Polyprenyl diphosphate; Polyprenol; 2-C-Methyl-D-erythritol 4-phosphate; 4-(Cytidine 5'-diphospho)-2-C-methyl-D-erythritol; 2-Phospho-4-(cytidine 5'-diphospho)-2-C-methyl-D-erythritol; 1-Deoxy-D-xylulose 5-phosphate; 2-C-Methyl-D-erythritol 2,4-cyclodiphosphate; 1-Hydroxy-2-methyl-2-butenyl 4-diphosphate; Isoprene; 2-cis,6-trans-Farnesyl diphosphate; all-trans-Decaprenyl diphosphate; trans,octacis-Decaprenyl diphosphate; Farnesylcysteine; 2-cis,6-cis-Farnesyl diphosphate; tritrans,heptacis-Undecaprenyl diphosphate; trans,polycis-Polyprenyl diphosphate; S-Farnesyl protein; trans,trans-Farnesyl phosphate; Isopentenyl phosphate; (R)-Mevalonate 3-phosphate; (R)-Mevalonate 3,5-bisphosphate; trans-Anhydromevalonate 5-phosphate

[Related pathways]
  Glycolysis / Gluconeogenesis; Steroid biosynthesis; Ubiquinone and other terpenoid-quinone biosynthesis; Cysteine and methionine metabolism; Carotenoid biosynthesis
